Heme biosynthesis in Echinicola vietnamensis DSM 17526

Genome GCF_000325705.1 (Bacteroidota); 13 of 14 orthologous groups present.

- GlnS, Glutamyl-tRNA synthetase (COG0008; EC 6.1.1.17): ECHVI_RS06310 (WP_015265131.1, 513 aa), ECHVI_RS14025 (WP_015266665.1, 309 aa)
  tRNA(Glu) + L-glutamate + ATP = L-glutamyl-tRNA(Glu) + AMP + diphosphate
- HemA, Glutamyl-tRNA reductase (COG0373; EC 1.2.1.70): ECHVI_RS00650 (WP_015263997.1, 423 aa), ECHVI_RS12005 (WP_015266264.1, 413 aa)
  (S)-4-amino-5-oxopentanoate + tRNA(Glu) + NADP(+) = L-glutamyl-tRNA(Glu) + NADPH + H(+)
- HemL, Glutamate-1-semialdehyde aminotransferase (COG0001; EC 5.4.3.8): ECHVI_RS00735 (WP_015264015.1, 429 aa), ECHVI_RS11215 (WP_041738572.1, 2223 aa)
  (S)-4-amino-5-oxopentanoate = 5-aminolevulinate
- HemB, Delta-aminolevulinic acid dehydratase (porphobilinogen synthase) (COG0113; EC 4.2.1.24): ECHVI_RS02795 (WP_015264422.1, 322 aa)
  2 5-aminolevulinate = porphobilinogen + 2 H2O + H(+)
- HemC, Porphobilinogen deaminase (COG0181; EC 2.5.1.61): ECHVI_RS08555 (WP_015265571.1, 311 aa)
  4 porphobilinogen + H2O = hydroxymethylbilane + 4 NH4(+)
- HemD, Uroporphyrinogen-III synthase (COG1587; EC 4.2.1.75): ECHVI_RS03025 (WP_015264469.1, 257 aa)
  hydroxymethylbilane = uroporphyrinogen III + H2O
- HemE, Uroporphyrinogen-III decarboxylase (COG0407; EC 4.1.1.37): ECHVI_RS08445 (WP_015265550.1, 348 aa)
  uroporphyrinogen III + 4 H(+) = coproporphyrinogen III + 4 CO2
- HemF, Coproporphyrinogen III oxidase, oxygen-dependent (COG0408; EC 1.3.3.3): ECHVI_RS18080 (WP_015267472.1, 302 aa)
  coproporphyrinogen III + O2 + 2 H(+) = protoporphyrinogen IX + 2 CO2 + 2 H2O
- HemN, Coproporphyrinogen III oxidase, SAM-dependent (COG0635; EC 1.3.98.3): ECHVI_RS03040 (WP_015264472.1, 374 aa), ECHVI_RS19535 (WP_015267763.1, 449 aa)
  coproporphyrinogen III + 2 S-adenosyl-L-methionine = protoporphyrinogen IX + 2 5'-deoxyadenosine + 2 L-methionine + 2 CO2
- FldA, Protoporphyrinogen IX dehydrogenase (menaquionone) (COG0716; EC 1.3.5.3): ECHVI_RS20260 (WP_015267896.1, 202 aa)
  protoporphyrinogen IX + 3 a quinone = protoporphyrin IX + 3 a quinol
- HemJ, Protoporphyrinogen oxidase HemJ (COG1981; EC 1.3.99.-): ECHVI_RS00025 (WP_015263877.1, 178 aa)
- HemH, Protoheme ferro-lyase (ferrochelatase) (COG0276; EC 4.99.1.1): ECHVI_RS03135 (WP_015264491.1, 347 aa)
- CysG2, Siroheme synthase (precorrin-2 oxidase/ferrochelatase domain) (COG1648; EC 1.3.1.76): ECHVI_RS04740 (WP_015264814.1, 190 aa)
  precorrin-2 + NAD(+) = sirohydrochlorin + NADH + 2 H(+)
Not found in this genome: HemY (COG1232)
